Biotin metabolism in Fusobacterium nucleatum 13 3C
Subsystem of AGORA2 Fusobacterium nucleatum 13 3C, a genome-scale metabolic model of Fusobacterium nucleatum 13 3C, version 2.01. It holds 5 reactions and 4 genes.

- L-alanine + H+ + Pimeloyl-CoA <=> 8-Amino-7-oxononanoate + CO2 + CoA in the cytosol. 8-amino-7-oxononanoate synthase (EC 2.3.1.47), encoded by HMPREF2085_RS07975.
- 8-Amino-7-oxononanoate + S-Adenosyl-L-methionine <=> S-Adenosyl-4-methylthio-2-oxobutanoate + 7,8-Diaminononanoate in the cytosol. adenosylmethionine-8-amino-7-oxononanoate transaminase (EC 2.6.1.62), encoded by HMPREF2085_RS07265.
- ATP + CO2 + 7,8-Diaminononanoate => ADP + Dethiobiotin + 3 H+ + phosphate in the cytosol. dethiobiotin synthase (EC 6.3.3.3), encoded by HMPREF2085_RS07270.
- Biotinyl-5-AMP + Diphosphate => ATP + Biotin + H+ in the cytosol. biotin-[acetyl-CoA-carboxylase] ligase, irreversible (EC 6.2.1.11, 6.3.4.9, 6.3.4.10, 6.3.4.11, 6.3.4.15), encoded by HMPREF2085_RS11985.
- Apocarboxylase (Lys residue) + Biotinyl-5-AMP => AMP + Holocarboxylase (biotin covalent bound to Lys residue of apoC) + H+ in the cytosol. Holocarboxylase Synthestase (Biotin Protein Ligase), encoded by HMPREF2085_RS11985.

Genes: HMPREF2085_RS07265, HMPREF2085_RS07975, HMPREF2085_RS11985, HMPREF2085_RS07270